D-glycero-D-manno-heptose 7-phosphate biosynthesis in Rhizomicrobium palustre

Class: Carbohydrate biosynthesis. Proteins placed by automatic annotation (unreviewed entries).

Sub-pathway: D-glycero-alpha-D-manno-heptose 7-phosphate and D-glycero-beta-D-manno-heptose 7-phosphate from sedoheptulose 7-phosphate
Step 1 of 1: D-sedoheptulose-7-phosphate isomerase (EC 5.3.1.28). Genes: gmhA (FHS83_000234, A0A846MU93)
  2 D-sedoheptulose 7-phosphate = D-glycero-alpha-D-manno-heptose 7-phosphate + D-glycero-beta-D-manno-heptose 7-phosphate [RHEA:27489]
